Receptor: FLRT2
Organism: Pan troglodytes

Ligands in cell-cell communication lists:
FLRT2: listed by ConnectomeDB2025; inferred from the human pair; PMID 16440004
FN1: listed by ConnectomeDB2025; inferred from the human pair; PMID 24585683
UNC5A: listed by ConnectomeDB2025; inferred from the human pair; PMID 26633812
UNC5B: listed by ConnectomeDB2025; inferred from the human pair; PMID 21673655, 26633812
UNC5C: listed by ConnectomeDB2025; inferred from the human pair; PMID 26633812
UNC5D: listed by ConnectomeDB2025; inferred from the human pair; PMID 21673655, 26633812